S-adenosyl-L-methionine biosynthesis in Jannaschia pohangensis

Class: Amino-acid biosynthesis. Proteins placed by automatic annotation (unreviewed entries).

Sub-pathway: S-adenosyl-L-methionine from L-methionine
Step 1 of 1: methionine adenosyltransferase (EC 2.5.1.6). Genes: metK (SAMN04488095_1604, A0A1I3LQS6)
  L-methionine + ATP + H2O = S-adenosyl-L-methionine + phosphate + diphosphate [RHEA:21080]
